One subsystem of Psychrobacter_glaciei_S31_bc26_testmultiplegenomes (TheMEMOLab/SalmonMicrobialGenomeAtlas_SMGA), a genome-scale metabolic model of Psychrobacter glaciei: 8 reactions and 5 genes.

reaction | equation | compartment | EC | gene rule | PMID
4-amino-2-methyl-5-phosphomethylpyrimidine synthetase | 5-amino-1-(5-phospho-D-ribosyl)imidazole + H2O + NAD+ -> 4-Amino-2-methyl-5-phosphomethylpyrimidine + 2 Formate + 3 H+ + NADH | cytosol | - | Psychrobacter_glaciei_S31_bc26__testmultiplegenomes.RAST.CDS.2614 | -
phosphomethylpyrimidine kinase | 4-Amino-2-methyl-5-phosphomethylpyrimidine + ATP -> 2-Methyl-4-amino-5-hydroxymethylpyrimidine diphosphate + ADP | cytosol | 2.7.4.7 | Psychrobacter_glaciei_S31_bc26__testmultiplegenomes.RAST.CDS.2504 | -
thiamine-phosphate diphosphorylase | 2-Methyl-4-amino-5-hydroxymethylpyrimidine diphosphate + 4-Methyl-5-(2-phosphoethyl)-thiazole + H+ -> Diphosphate + Thiamin monophosphate | cytosol | 2.5.1.3 | Psychrobacter_glaciei_S31_bc26__testmultiplegenomes.RAST.CDS.1817 | -
thiamine-phosphate kinase | ATP + Thiamin monophosphate -> ADP + Thiamine diphosphate | cytosol | 2.7.4.16 | Psychrobacter_glaciei_S31_bc26__testmultiplegenomes.RAST.CDS.2842 | -
4-amino-2-methyl-5-phosphomethylpyrimidine synthetase | 5-amino-1-(5-phospho-D-ribosyl)imidazole + S-Adenosyl-L-methionine -> 4-Amino-2-methyl-5-phosphomethylpyrimidine + carbon monoxide + 5-Deoxyadenosine + Formate + 2 H+ + L-methionine | cytosol | - | Psychrobacter_glaciei_S31_bc26__testmultiplegenomes.RAST.CDS.2614 | -
Thiamin Pyrophosphokinase (Ec 2.7.6.2) | ATP + Thiamin -> AMP + H+ + Thiamine diphosphate | cytosol | 2.7.6.2 | - | -
thiaminase | H2O + Thiamin -> 4-Amino-5-hydroxymethyl-2-methylpyrimidine + 4-Methyl-5-(2-hydroxyethyl)-thiazole + H+ | cytosol | 3.5.99.2 | Psychrobacter_glaciei_S31_bc26__testmultiplegenomes.RAST.CDS.1000 | -
hydroxymethylpyrimidine kinase (ATP) | 4-Amino-5-hydroxymethyl-2-methylpyrimidine + ATP -> 4-Amino-2-methyl-5-phosphomethylpyrimidine + ADP + H+ | cytosol | 2.7.1.49 | Psychrobacter_glaciei_S31_bc26__testmultiplegenomes.RAST.CDS.2504 | -

Genes: Psychrobacter_glaciei_S31_bc26__testmultiplegenomes.RAST.CDS.2614, Psychrobacter_glaciei_S31_bc26__testmultiplegenomes.RAST.CDS.2504, Psychrobacter_glaciei_S31_bc26__testmultiplegenomes.RAST.CDS.1000, Psychrobacter_glaciei_S31_bc26__testmultiplegenomes.RAST.CDS.2842, Psychrobacter_glaciei_S31_bc26__testmultiplegenomes.RAST.CDS.1817

Subsystem: Thiamine metabolism